Organism: Tilletia indica. Proteins placed by automatic annotation (unreviewed entries).

Member: 2-(3-amino-3-carboxypropyl)histidine synthase (EC 2.5.1.108). Genes: A4X13_0g3426 (A0A177TP48)
  L-histidyl-[translation elongation factor 2] + S-adenosyl-L-methionine = 2-[(3S)-amino-3-carboxypropyl]-L-histidyl-[translation elongation factor 2] + S-methyl-5'-thioadenosine + H(+) [RHEA:36783]
Member: diphthine methyl ester synthase (EC 2.1.1.314). Genes: A4X13_0g2772 (A0A177TAA2)
  2-[(3S)-amino-3-carboxypropyl]-L-histidyl-[translation elongation factor 2] + 4 S-adenosyl-L-methionine = diphthine methyl ester-[translation elongation factor 2] + 4 S-adenosyl-L-homocysteine + 3 H(+) [RHEA:42652]
Member. Genes: A4X13_0g3605 (A0A177TML7)
  2 [3Fe-4S](0)-[protein] + 2 Fe(2+)-[Dph3] + NADH = 2 [4Fe-4S](1+)-[protein] + 2 [Dph3] + NAD(+) + H(+) [RHEA:71239]
  [3Fe-4S](1+)-[protein] + Fe(2+)-[Dph3] = [3Fe-4S](0)-[protein] + Fe(3+)-[Dph3] [RHEA:71235]
Other members. Genes: A4X13_0g4005 (A0A177T987), A4X13_0g5518 (A0A177TGF2)

Pathway: peptidyl-diphthamide biosynthesis (protein modification) in Tilletia indica.
